Organism: Zoysia japonica ssp. nagirizaki
Source: MapMan bin assignment (PLAZA 5.0)

Proteolytic core component ClpP1/3-6 (2):
Zjn_sc00006.1.g06770.1.sm.mkhc, Zjn_sc00059.1.g01910.1.sm.mkhc

Non-proteolytic core component ClpR (2):
Zjn_sc00012.1.g00320.1.am.mkhc, Zjn_sc00026.1.g02610.1.sm.mkhc

Plant-specific stabilizing component ClpT (1):
Zjn_sc00002.1.g08320.1.am.mkhc

Chaperone component ClpC (2):
Zjn_sc00151.1.g00320.1.sm.mkhc Zjn_sc00090.1.g00320.1.sm.mkhc

Chaperone component ClpD (1):
Zjn_sc00058.1.g03700.1.sm.mkhc

Adaptor component ClpS (2):
Zjn_sc00015.1.g01530.1.am.mkhc, Zjn_sc00091.1.g01370.1.am.mk

Adaptor component ClpF (1):
Zjn_sc00009.1.g10930.1.am.mkhc

MapMan bin: Protein homeostasis > proteolysis > serine-type peptidase activities > chloroplast Clp-type protease complex
Identifier: 19.4.2.9
Parent bin: Protein homeostasis > proteolysis > serine-type peptidase activities
Child terms with annotated genes: Protein homeostasis > proteolysis > serine-type peptidase activities > chloroplast Clp-type protease complex > proteolytic core component ClpP1/3-6 (2); Protein homeostasis > proteolysis > serine-type peptidase activities > chloroplast Clp-type protease complex > non-proteolytic core component ClpR (2); Protein homeostasis > proteolysis > serine-type peptidase activities > chloroplast Clp-type protease complex > plant-specific stabilizing component ClpT (1); Protein homeostasis > proteolysis > serine-type peptidase activities > chloroplast Clp-type protease complex > chaperone component ClpC (2); Protein homeostasis > proteolysis > serine-type peptidase activities > chloroplast Clp-type protease complex > chaperone component ClpD (1); Protein homeostasis > proteolysis > serine-type peptidase activities > chloroplast Clp-type protease complex > adaptor component ClpS (2); Protein homeostasis > proteolysis > serine-type peptidase activities > chloroplast Clp-type protease complex > adaptor component ClpF (1)
